Hydrogen sulfide biosynthesis in Candidatus Nitrosotenuis uzonensis

Class: Sulfur metabolism. Proteins placed by automatic annotation (unreviewed entries).

Sub-pathway: sulfite from sulfate
Step 1 of 3: sulfate adenylyltransferase (EC 2.7.7.4). Genes: yitA (NITUZ_60102, V6AVD4)
  sulfate + ATP + H(+) = adenosine 5'-phosphosulfate + diphosphate [RHEA:18133]
Step 2 of 3: adenylyl-sulfate kinase (EC 2.7.1.25). Genes: cysC (NITUZ_60129, V6AVH5)
  adenosine 5'-phosphosulfate + ATP = 3'-phosphoadenylyl sulfate + ADP + H(+) [RHEA:24152]
